AGORA2 Clostridium senegalense JC122: Nucleotide interconversion
Organism: Clostridium senegalense JC122
48 reactions and 23 genes.

- 2,3-cyclic UMP(1-) + H2O → 3-UMP(2-) + H+ in the cytosol. 2,3-Cyclic UMP 3-nucleotidohydrolase (EC 3.1.4.16), encoded by CSGHG_RS20470.
- 2,3-Cyclic CMP + H2O → 3-cmp + H+ in the cytosol. 2,3-Cyclic CMP 3-nucleotidohydrolase (EC 3.1.4.16), encoded by CSGHG_RS20470.
- 2,3-Cyclic AMP + H2O → 3-AMP(2-) + H+ in the cytosol. 2,3-Cyclic AMP 3-nucleotidohydrolase (EC 3.1.4.16), encoded by CSGHG_RS20470.
- 2,3-Cyclic GMP + H2O → 3-GMP + H+ in the cytosol. 2,3-Cyclic GMP 3-nucleotidohydrolase (EC 3.1.4.16), encoded by CSGHG_RS20470.
- AMP + ATP ⇌ 2 ADP in the cytosol. Adenylate Kinase (EC 2.7.4.3), encoded by CSGHG_RS11365.
- ATP → 3,5-cyclic AMP(1-) + Diphosphate in the cytosol. Adenylate Cyclase (EC 4.6.1.1), encoded by CSGHG_RS09035 or CSGHG_RS09035.
- ADPribose + H2O → AMP + 2 H+ + alpha-D-Ribose 5-phosphate in the cytosol. ADPribose Diphosphatase (EC 3.6.1.13), encoded by CSGHG_RS01170.
- L-aspartate + GTP + IMP → N6-(1,2-Dicarboxyethyl)-AMP + GDP + 2 H+ + phosphate in the cytosol. Adenylosuccinate Synthase (EC 6.3.4.4), encoded by CSGHG_RS17245.
- H2O + adenosine 3,5-bismonophosphate(4-) → AMP + phosphate in the cytosol. 3, 5-Bisphosphate Nucleotidase (EC 3.1.3.7, 3.1.3.97), no gene assigned.
- ATP + Cytidine → ADP + CMP + H+ in the cytosol. ATPcytidine 5-Phosphotransferase (EC 2.7.1.213, 2.7.1.48), encoded by CSGHG_RS03960 or CSGHG_RS08990.
- Cytidine + GTP → CMP + GDP + H+ in the cytosol. cytidine kinase (GTP) (EC 2.7.1.213, 2.7.1.48), encoded by CSGHG_RS03960 or CSGHG_RS08990.
- Cytidine + ITP(3-) → CMP + H+ + IDP(3-) in the cytosol. ITPcytidine 5-phosphotransferase (EC 2.7.4.14), encoded by CSGHG_RS01565.
- ATP + CMP ⇌ ADP + CDP in the cytosol. Cytidylate Kinase (CMP) (EC 2.7.4.14, 2.7.4.25), encoded by CSGHG_RS01565.
- ATP + CDP ⇌ ADP + CTP in the cytosol. Nucleoside-Diphosphate Kinase (ATP:CDP) (EC 2.7.4.6), no gene assigned.
- CTP + Reduced thioredoxin → dCTP + H2O + Oxidized thioredoxin in the cytosol. ribonucleoside-triphosphate reductase (CTP) (EC 1.17.4.2), encoded by CSGHG_RS07745.
- ATP + dCMP ⇌ ADP + dCDP in the cytosol. Cytidylate Kinase (dCMP) (EC 2.7.4.13, 2.7.4.14, 2.7.4.25), encoded by CSGHG_RS01565.
- ATP + dGMP ⇌ ADP + dGDP in the cytosol. Deoxyguanylate Kinase (dGMP:ATP) (EC 2.7.4.12, 2.7.4.13, 2.7.4.8), encoded by CSGHG_RS03755.
- ATP + Deoxyuridine → ADP + dUMP + H+ in the cytosol. Deoxyuridine Kinase (ATP:Deoxyuridine) (EC 2.7.1.145, 2.7.1.21), encoded by CSGHG_RS07530.
- Deoxyuridine + phosphate ⇌ 2-Deoxy-D-ribose 1-phosphate + uracil in the cytosol. Deoxyuridine Phosphorylase (EC 2.4.2.1, 2.4.2.2, 2.4.2.3, 2.4.2.4), encoded by (CSGHG_RS02095 or CSGHG_RS05335) or CSGHG_RS02090.
- H2O + IMP + NAD+ → H+ + NADH + Xanthosine 5-phosphate in the cytosol. IMP Dehydrogenase (EC 1.1.1.205), encoded by CSGHG_RS06405.
- ATP + L-glutamine + H2O + Xanthosine 5-phosphate → AMP + L-glutamate + GMP + 2 H+ + Diphosphate in the cytosol. GMP Synthase (EC 6.3.5.2), encoded by CSGHG_RS06400.
- ATP + GMP ⇌ ADP + GDP in the cytosol. Guanylate Kinase (GMP:ATP) (EC 2.7.4.8), encoded by CSGHG_RS03755.
- dATP + GMP ⇌ dADP + GDP in the cytosol. guanylate kinase (GMPdATP) (EC 2.7.4.8), encoded by CSGHG_RS03755.
- ATP + dAMP(2-) ⇌ ADP + dADP in the cytosol. ATP:AMP Phosphotransferase Ec:2.7.4.11, encoded by CSGHG_RS11365.
- GMP + H2O → Guanosine + phosphate in the cytosol. 5-Nucleotidase (GMP) (EC 3.1.3.5), encoded by CSGHG_RS10820 or CSGHG_RS20475.
- Guanosine + H2O → Guanine + D-ribose in the cytosol. Guanosine ribohydrolase (EC 3.2.2.1), encoded by CSGHG_RS16795.
- H2O + Xanthosine 5-phosphate → phosphate + xanthosine in the cytosol. 5-Nucleotidase (XMP) (EC 3.1.3.5), encoded by CSGHG_RS10820 or CSGHG_RS20475.
- phosphate + xanthosine ⇌ alpha-D-Ribose 1-phosphate + Xanthine in the cytosol. Purine-Nucleoside Phosphorylase (Xanthosine) (EC 2.4.2.-, 2.4.2.1), encoded by CSGHG_RS02095 or CSGHG_RS05335.
- Adenosine + phosphate ⇌ Adenine + alpha-D-Ribose 1-phosphate in the cytosol. Purine-Nucleoside Phosphorylase (Adenosine) (EC 2.4.2.1), encoded by CSGHG_RS02095 or CSGHG_RS05335.
- Adenine + H2O + H+ → Hypoxanthine + Ammonium in the cytosol. adenine deaminase (EC 3.5.4.2), encoded by CSGHG_RS10120.
- H2O + xanthosine → D-ribose + Xanthine in the cytosol. Xanthosine hydrolase (EC 3.2.2.8), encoded by CSGHG_RS16795.
- H2O + Inosine → Hypoxanthine + D-ribose in the cytosol. Inosine hydrolase (EC 3.2.2.8), encoded by CSGHG_RS16795.
- ATP + GDP ⇌ ADP + GTP in the cytosol. Nucleoside-Diphosphate Kinase (ATP:GDP) (EC 2.7.4.6), no gene assigned.
- ATP + UDP ⇌ ADP + UTP in the cytosol. Nucleoside-Diphosphate Kinase (ATP:UDP) (EC 2.7.4.6), no gene assigned.
- Cytidine + UTP → CMP + H+ + UDP in the cytosol. UTPcytidine 5-phosphotransferase (EC 2.7.1.48), encoded by CSGHG_RS03960 or CSGHG_RS08990.
- Reduced thioredoxin + UTP → dUTP + H2O + Oxidized thioredoxin in the cytosol. ribonucleoside-triphosphate reductase (UTP) (EC 1.17.4.2), encoded by CSGHG_RS07745.
- dAMP(2-) + H2O → 2-deoxyadenosine + phosphate in the cytosol. 5-Nucleotidase (dAMP) (EC 3.1.3.5, 3.1.3.89), encoded by CSGHG_RS10820 or CSGHG_RS20475.
- 2-deoxyadenosine + H2O + H+ → Deoxyinosine + Ammonium in the cytosol. Deoxyadenosine Deaminase (EC 3.5.4.4), encoded by CSGHG_RS15910.
- AMP + H2O → Adenosine + phosphate in the cytosol. 5-Nucleotidase (AMP) (EC 3.1.3.5), encoded by CSGHG_RS10820 or CSGHG_RS20475.
- dGMP + H2O → Deoxyguanosine + phosphate in the cytosol. 5-Nucleotidase (dGMP) (EC 3.1.3.5, 3.1.3.89), encoded by CSGHG_RS20475 or CSGHG_RS10820.
- ATP + Reduced thioredoxin → dATP + H2O + Oxidized thioredoxin in the cytosol. ribonucleoside-triphosphate reductase (ATP) (EC 1.17.4.2), encoded by CSGHG_RS07745.
- GTP + Reduced thioredoxin → dGTP + H2O + Oxidized thioredoxin in the cytosol. ribonucleoside-triphosphate reductase (GTP) (EC 1.17.4.2), encoded by CSGHG_RS07745.
- dGTP + H2O → Deoxyguanosine + triphosphate(5-) in the cytosol. Nucleoside triphosphate tripolyhydrolase (EC 3.1.5.1), encoded by CSGHG_RS02975.
- AMP + triphosphate(5-) ⇌ ADP + Diphosphate in the cytosol. adenylate kinase (Inorganic triphosphate) (EC 2.7.4.3), encoded by CSGHG_RS11365.
- ATP + Thymidine → ADP + dTMP + H+ in the cytosol. Thymidine Kinase (ATP:Thymidine) (EC 2.7.1.145, 2.7.1.21), encoded by CSGHG_RS07530.
- ATP + dTMP → ADP + dTDP in the cytosol. DTMP Kinase (EC 2.7.4.12, 2.7.4.13, 2.7.4.9), encoded by CSGHG_RS08150.
- ATP + dTDP ⇌ ADP + dTTP in the cytosol. Nucleoside-Diphosphate Kinase (ATP:dTDP) (EC 2.7.4.6), no gene assigned.
- ATP + UMP ⇌ ADP + UDP in the cytosol. UMP Kinase (EC 2.7.4.14, 2.7.4.22, 2.7.4.4), no gene assigned.